A KEGG organism pathway
Organism: Brevibacillus humidisoli (Prokaryotes > Bacteria > Bacilli > Brevibacillus)
The steps and any description are KEGG's general ones. This genome's genes are matched to them by orthology.

[Genes]
  LOK74_19165: undecaprenyl/decaprenyl-phosphate alpha-N-acetylglucosaminyl 1-phosphate transferase [K02851; EC 2.7.8.33, 2.7.8.35]

The pathway described above: O-Antigen repeat unit biosynthesis - Brevibacillus humidisoli
KEGG pathway bhui00542
Class: Metabolism > Glycan biosynthesis and metabolism
